Organism: Cladophialophora immunda. Proteins placed by automatic annotation (unreviewed entries).

Sub-pathway: CO(2) and NH(3) from urea (urease route)
Step 1 of 1: urease (EC 3.5.1.5). Genes: PV07_07954 (A0A0D1ZJU4)
  urea + 2 H2O + H(+) = hydrogencarbonate + 2 NH4(+) [RHEA:20557]

Not placed at a step:
Other members. Genes: PV07_07954 (A0A0D2ASY0)

Pathway: urea degradation (nitrogen metabolism) in Cladophialophora immunda.
